Organism: Rhodovulum strictum. Proteins placed by automatic annotation (unreviewed entries).

Sub-pathway: 7,8-dihydroneopterin triphosphate from GTP
Step 1 of 1: GTP cyclohydrolase I (EC 3.5.4.16). Genes: folE2 (GH815_16425, A0A844BDJ4)
  GTP + H2O = 7,8-dihydroneopterin 3'-triphosphate + formate + H(+) [RHEA:17473]

Pathway: 7,8-dihydroneopterin triphosphate biosynthesis (cofactor biosynthesis) in Rhodovulum strictum.
